# Cell cycle organisation > cell cycle control > cyclin-dependent regulation > cyclin-dependent protein kinase complex > catalytic component CDKE

Organism: Magnolia biondii
Source: MapMan bin assignment (PLAZA 5.0)

Genes assigned to this bin (1):
- MBI06_g01069_MAGBIO

Identifier: 13.1.1.2.5
Parent bin: Cell cycle organisation > cell cycle control > cyclin-dependent regulation > cyclin-dependent protein kinase complex
